Organism: Lotus japonicus
Source: MapMan bin assignment (MapMan store resource 543)

Genes assigned to this bin (1):
- lotjagi1g1v0718000

MapMan bin: RNA processing > pre-RNA splicing > spliceosome assembly and disassembly > RNA helicase activities > RNA helicase (Prp22)
Identifier: 16.1.5.1.6
Parent bin: RNA processing > pre-RNA splicing > spliceosome assembly and disassembly > RNA helicase activities
